# Purine metabolism - Coxiella burnetii RSA 331
KEGG pathway cbs00230
Organism: Coxiella burnetii RSA 331 (Prokaryotes > Bacteria > other Gammaproteobacteria > Coxiella)
Projected from a reference pathway through KEGG orthologs, so not all of it need apply to this organism.
Class: Metabolism > Nucleotide metabolism

Guanine ribonucleotide biosynthesis, IMP => GDP,GTP (module M00050, complete in this genome)
Step 1: IMP => Xanthosine 5'-phosphate. IMP + NAD+ + H2O <=> Xanthosine 5'-phosphate + NADH + H+ (R01130, EC 1.1.1.205). Catalysed by IMP dehydrogenase: guaB (COXBURSA331_A1495).
Step 2: Xanthosine 5'-phosphate => GMP. ATP + Xanthosine 5'-phosphate + Ammonia <=> AMP + Diphosphate + GMP (R01230, EC 6.3.5.2). Catalysed by GMP synthase (glutamine-hydrolysing): COXBURSA331_A1179, guaA (COXBURSA331_A1494). Alternatively: ATP + Xanthosine 5'-phosphate + L-Glutamine + H2O <=> AMP + Diphosphate + GMP + L-Glutamate (R01231, EC 6.3.5.2). Catalysed by GMP synthase (glutamine-hydrolysing): COXBURSA331_A1179, guaA.
Step 3: GMP <=> GDP. ATP + GMP <=> ADP + GDP (R00332, EC 2.7.4.8). Catalysed by guanylate kinase: gmk (COXBURSA331_A0407).
Step 4: GDP <=> GTP. ATP + GDP <=> ADP + GTP (R00330, EC 2.7.4.6). Catalysed by nucleoside-diphosphate kinase: ndk (COXBURSA331_A1402).

Adenine ribonucleotide biosynthesis, IMP => ADP,ATP (module M00049, complete in this genome)
Step 1: IMP => N6-(1,2-Dicarboxyethyl)-AMP. GTP + IMP + L-Aspartate <=> GDP + Orthophosphate + N6-(1,2-Dicarboxyethyl)-AMP (R01135, EC 6.3.4.4). Catalysed by adenylosuccinate synthase: purA (COXBURSA331_A0941).
Step 2: N6-(1,2-Dicarboxyethyl)-AMP => AMP. N6-(1,2-Dicarboxyethyl)-AMP <=> Fumarate + AMP (R01083, EC 4.3.2.2). Catalysed by adenylosuccinate lyase: purB (COXBURSA331_A1126).
Step 3: AMP <=> ADP. ATP + AMP <=> 2 ADP (R00127, EC 2.7.4.3). Catalysed by adenylate kinase: adk (COXBURSA331_A0563).
Step 4: ADP <=> ATP. ATP + NDP <=> ADP + Nucleoside triphosphate (R00331, EC 2.7.4.6). Catalysed by nucleoside-diphosphate kinase: ndk.

Deoxyribonucleotide biosynthesis, ADP/GDP/CDP/UDP => dATP/dGTP/dCTP/dUTP (module M00053, complete in this genome)
Step 1: ADP => dADP. dADP + Thioredoxin disulfide + H2O <=> Thioredoxin + ADP (R02017, EC 1.17.4.1). Catalysed by ribonucleoside-diphosphate reductase alpha chain: COXBURSA331_A1736; ribonucleoside-diphosphate reductase beta chain: COXBURSA331_A1737.
Step 2: dADP <=> dATP. ATP + dADP <=> ADP + dATP (R01137, EC 2.7.4.6). Catalysed by nucleoside-diphosphate kinase: ndk.
Step 3: New starting compound: GDP => dGDP. dGDP + Thioredoxin disulfide + H2O <=> GDP + Thioredoxin (R02019, EC 1.17.4.1). Catalysed by ribonucleoside-diphosphate reductase alpha chain: COXBURSA331_A1736; ribonucleoside-diphosphate reductase beta chain: COXBURSA331_A1737.
Step 4: dGDP <=> dGTP. ATP + dGDP <=> ADP + dGTP (R01857, EC 2.7.4.6). Catalysed by nucleoside-diphosphate kinase: ndk.
Step 5: New starting compound: CDP => dCDP. dCDP + Thioredoxin disulfide + H2O <=> Thioredoxin + CDP (R02024, EC 1.17.4.1). Catalysed by ribonucleoside-diphosphate reductase alpha chain: COXBURSA331_A1736; ribonucleoside-diphosphate reductase beta chain: COXBURSA331_A1737.
Step 6: dCDP => dCTP. ATP + dCDP <=> ADP + dCTP (R02326, EC 2.7.4.6). Catalysed by nucleoside-diphosphate kinase: ndk.
Step 7: New starting compound: UDP => dUDP. dUDP + Thioredoxin disulfide + H2O <=> Thioredoxin + UDP (R02018, EC 1.17.4.1). Catalysed by ribonucleoside-diphosphate reductase alpha chain: COXBURSA331_A1736; ribonucleoside-diphosphate reductase beta chain: COXBURSA331_A1737.
Step 8: dUDP => dUTP. ATP + dUDP <=> ADP + dUTP (R02331, EC 2.7.4.6). Catalysed by nucleoside-diphosphate kinase: ndk.

De novo purine biosynthesis, PRPP + glutamine => IMP (module M00048, partly present)
Step 1: 5-Phospho-alpha-D-ribose 1-diphosphate + L-Glutamine => 5-Phosphoribosylamine. 5-Phosphoribosylamine + Diphosphate + L-Glutamate <=> L-Glutamine + 5-Phospho-alpha-D-ribose 1-diphosphate + H2O (R01072, EC 2.4.2.14). Catalysed by amidophosphoribosyltransferase: purF (COXBURSA331_A1050).
Step 2: 5-Phosphoribosylamine => 5'-Phosphoribosylglycinamide. ATP + 5-Phosphoribosylamine + Glycine <=> ADP + Orthophosphate + 5'-Phosphoribosylglycinamide (R04144, EC 6.3.4.13). Catalysed by phosphoribosylamine---glycine ligase: purD (COXBURSA331_A0434).
Step 3: 5'-Phosphoribosylglycinamide => 5'-Phosphoribosyl-N-formylglycinamide. 10-Formyltetrahydrofolate + 5'-Phosphoribosylglycinamide <=> Tetrahydrofolate + 5'-Phosphoribosyl-N-formylglycinamide (R04325, EC 2.1.2.2). Catalysed by phosphoribosylglycinamide formyltransferase 1: purN (COXBURSA331_A1929).
Step 4: 5'-Phosphoribosyl-N-formylglycinamide => 2-(Formamido)-N1-(5'-phosphoribosyl)acetamidine. ATP + 5'-Phosphoribosyl-N-formylglycinamide + L-Glutamine + H2O <=> ADP + Orthophosphate + 2-(Formamido)-N1-(5'-phosphoribosyl)acetamidine + L-Glutamate (R04463, EC 6.3.5.3). Catalysed by phosphoribosylformylglycinamidine synthase: purL (COXBURSA331_A0746).
Step 5: 2-(Formamido)-N1-(5'-phosphoribosyl)acetamidine => Aminoimidazole ribotide. ATP + 2-(Formamido)-N1-(5'-phosphoribosyl)acetamidine <=> ADP + Orthophosphate + Aminoimidazole ribotide (R04208, EC 6.3.3.1). Catalysed by phosphoribosylformylglycinamidine cyclo-ligase: purM (COXBURSA331_A1928).
Step 6: Aminoimidazole ribotide => 5-Carboxyamino-1-(5-phospho-D-ribosyl)imidazole. Reaction R07404. No gene is listed for this step.
Step 7: 5-Carboxyamino-1-(5-phospho-D-ribosyl)imidazole <=> 1-(5-Phospho-D-ribosyl)-5-amino-4-imidazolecarboxylate (R07405, EC 5.4.99.18). Catalysed by 5-(carboxyamino)imidazole ribonucleotide mutase: purE (COXBURSA331_A0084).
Step 8: 1-(5-Phospho-D-ribosyl)-5-amino-4-imidazolecarboxylate <=> 1-(5'-Phosphoribosyl)-5-amino-4-(N-succinocarboxamide)-imidazole. ATP + 1-(5-Phospho-D-ribosyl)-5-amino-4-imidazolecarboxylate + L-Aspartate <=> ADP + Orthophosphate + 1-(5'-Phosphoribosyl)-5-amino-4-(N-succinocarboxamide)-imidazole (R04591, EC 6.3.2.6). Catalysed by phosphoribosylaminoimidazole-succinocarboxamide synthase: purC (COXBURSA331_A1363).
Step 9: 1-(5'-Phosphoribosyl)-5-amino-4-(N-succinocarboxamide)-imidazole <=> 1-(5'-Phosphoribosyl)-5-amino-4-imidazolecarboxamide. 1-(5'-Phosphoribosyl)-5-amino-4-(N-succinocarboxamide)-imidazole <=> Fumarate + 1-(5'-Phosphoribosyl)-5-amino-4-imidazolecarboxamide (R04559, EC 4.3.2.2). Catalysed by adenylosuccinate lyase: purB.
Step 10: 1-(5'-Phosphoribosyl)-5-amino-4-imidazolecarboxamide => 1-(5'-Phosphoribosyl)-5-formamido-4-imidazolecarboxamide. 10-Formyltetrahydrofolate + 1-(5'-Phosphoribosyl)-5-amino-4-imidazolecarboxamide <=> Tetrahydrofolate + 1-(5'-Phosphoribosyl)-5-formamido-4-imidazolecarboxamide (R04560, EC 2.1.2.3). Catalysed by phosphoribosylaminoimidazolecarboxamide formyltransferase / IMP cyclohydrolase: purH (COXBURSA331_A0443).
Step 11: 1-(5'-Phosphoribosyl)-5-formamido-4-imidazolecarboxamide <=> IMP. IMP + H2O <=> 1-(5'-Phosphoribosyl)-5-formamido-4-imidazolecarboxamide (R01127, EC 3.5.4.10). Catalysed by phosphoribosylaminoimidazolecarboxamide formyltransferase / IMP cyclohydrolase: purH.

Adenine ribonucleotide degradation, AMP => Urate (module M00958, partly present)
Step 1: AMP => IMP. Reaction R00181. No gene is listed for this step.
Step 2: IMP => Inosine. IMP + H2O <=> Inosine + Orthophosphate (R01126, EC 3.1.3.5). Catalysed by 5'-nucleotidase: COXBURSA331_A1377; 5'/3'-nucleotidase: surE (COXBURSA331_A1863).
Step 3: From the substrate of step 1: AMP => Adenosine. AMP + H2O <=> Adenosine + Orthophosphate (R00183, EC 3.1.3.5). Catalysed by 5'-nucleotidase: COXBURSA331_A1377; 5'/3'-nucleotidase: surE.
Step 4: Adenosine => Inosine. Adenosine + H2O <=> Inosine + Ammonia (R01560, EC 3.5.4.4). Catalysed by purine-nucleoside/S-methyl-5'-thioadenosine phosphorylase / adenosine deaminase: COXBURSA331_A1195.
Step 5: Inosine <=> Hypoxanthine. Inosine + Orthophosphate <=> Hypoxanthine + alpha-D-Ribose 1-phosphate (R01863, EC 2.4.2.1). Catalysed by purine-nucleoside phosphorylase: xapA (COXBURSA331_A2187); purine-nucleoside/S-methyl-5'-thioadenosine phosphorylase / adenosine deaminase: COXBURSA331_A1195.
Step 6: Hypoxanthine => Xanthine. Reaction R01768 or R01769. No gene is listed for this step.
Step 7: Xanthine => Urate. Reaction R02103 or R02107. No gene is listed for this step.

Guanine ribonucleotide degradation, GMP => Urate (module M00959, partly present)
Step 1: GMP => Guanosine. GMP + H2O <=> Guanosine + Orthophosphate (R01227, EC 3.1.3.5). Catalysed by 5'-nucleotidase: COXBURSA331_A1377; 5'/3'-nucleotidase: surE.
Step 2: Guanosine <=> Guanine. Guanosine + Orthophosphate <=> Guanine + alpha-D-Ribose 1-phosphate (R02147, EC 2.4.2.1). Catalysed by purine-nucleoside phosphorylase: xapA; purine-nucleoside/S-methyl-5'-thioadenosine phosphorylase / adenosine deaminase: COXBURSA331_A1195.
Step 3: Guanine => Xanthine. Guanine + H2O <=> Xanthine + Ammonia (R01676, EC 3.5.4.3). Catalysed by guanine deaminase: COXBURSA331_A0523, COXBURSA331_A1532.
Step 4: Xanthine => Urate. Reaction R02103 or R02107. No gene is listed for this step.

Further reactions
- D-Ribose 5-phosphate => 5-Phospho-alpha-D-ribose 1-diphosphate. ATP + D-Ribose 5-phosphate <=> AMP + 5-Phospho-alpha-D-ribose 1-diphosphate (R01049, EC 2.7.6.1). Catalysed by ribose-phosphate pyrophosphokinase: prs (COXBURSA331_A2030).
- Hypoxanthine => IMP. IMP + Diphosphate <=> Hypoxanthine + 5-Phospho-alpha-D-ribose 1-diphosphate (R01132, EC 2.4.2.8). Catalysed by hypoxanthine phosphoribosyltransferase: COXBURSA331_A0858.
- Adenine <=> Deoxyadenosine. Deoxyadenosine + Orthophosphate <=> Adenine + 2-Deoxy-D-ribose 1-phosphate (R02557, EC 2.4.2.1). Catalysed by purine-nucleoside phosphorylase: xapA.
- dAMP <=> dADP. ATP + dAMP <=> ADP + dADP (R01547, EC 2.7.4.3). Catalysed by adenylate kinase: adk.
- dAMP <=> Deoxyadenosine. dAMP + H2O <=> Deoxyadenosine + Orthophosphate (R02088, EC 3.1.3.5). Catalysed by 5'-nucleotidase: COXBURSA331_A1377; 5'/3'-nucleotidase: surE.
- Deoxyinosine <=> Hypoxanthine. Deoxyinosine + Orthophosphate <=> Hypoxanthine + 2-Deoxy-D-ribose 1-phosphate (R02748, EC 2.4.2.1). Catalysed by purine-nucleoside phosphorylase: xapA.
- Adenosine <=> Adenine. Adenosine + Orthophosphate <=> Adenine + alpha-D-Ribose 1-phosphate (R01561, EC 2.4.2.1). Catalysed by purine-nucleoside phosphorylase: xapA; purine-nucleoside/S-methyl-5'-thioadenosine phosphorylase / adenosine deaminase: COXBURSA331_A1195.
- Xanthine => Xanthosine 5'-phosphate. Xanthosine 5'-phosphate + Diphosphate <=> Xanthine + 5-Phospho-alpha-D-ribose 1-diphosphate (R02142, EC 2.4.2.8). Catalysed by hypoxanthine phosphoribosyltransferase: COXBURSA331_A0858.
- Xanthosine 5'-phosphate => Xanthosine. Xanthosine 5'-phosphate + H2O <=> Xanthosine + Orthophosphate (R02719, EC 3.1.3.5). Catalysed by 5'-nucleotidase: COXBURSA331_A1377; 5'/3'-nucleotidase: surE.
- Xanthosine <=> Xanthine. Xanthosine + Orthophosphate <=> Xanthine + alpha-D-Ribose 1-phosphate (R02297, EC 2.4.2.1). Catalysed by purine-nucleoside phosphorylase: xapA.
- P1,P4-Bis(5'-adenosyl)tetraphosphate => ADP. P1,P4-Bis(5'-adenosyl)tetraphosphate + H2O <=> 2 ADP (R00125, EC 3.6.1.41). Catalysed by bis(5'-nucleosyl)-tetraphosphatase (symmetrical): apaH (COXBURSA331_A0097).
- ATP => 3',5'-Cyclic AMP. ATP <=> 3',5'-Cyclic AMP + Diphosphate (R00089, EC 4.6.1.1). Catalysed by adenylate cyclase: COXBURSA331_A0863.
- Guanine => GMP. GMP + Diphosphate <=> Guanine + 5-Phospho-alpha-D-ribose 1-diphosphate (R01229, EC 2.4.2.8). Catalysed by hypoxanthine phosphoribosyltransferase: COXBURSA331_A0858.
- dGTP => dGMP. dGTP + H2O <=> dGMP + Diphosphate (R01855, EC 3.6.1.-). Catalysed by XTP/dITP diphosphohydrolase: COXBURSA331_A0152.
- dGMP <=> Deoxyguanosine. dGMP + H2O <=> Deoxyguanosine + Orthophosphate (R01968, EC 3.1.3.5). Catalysed by 5'-nucleotidase: COXBURSA331_A1377; 5'/3'-nucleotidase: surE.
- dGMP <=> dGDP. ATP + dGMP <=> ADP + dGDP (R02090, EC 2.7.4.8). Catalysed by guanylate kinase: gmk.
- N6-Succino-2-amino-2'-deoxyadenylate => dZMP. N6-Succino-2-amino-2'-deoxyadenylate <=> dZMP + Fumarate (R12851, EC 4.3.2.2). Catalysed by adenylosuccinate lyase: purB.
- dZMP => dZDP. dZMP + ATP <=> dZDP + ADP (R12852, EC 2.7.4.8). Catalysed by guanylate kinase: gmk.
- dZDP => dZTP. dZDP + ATP <=> dZTP + ADP (R12853, EC 2.7.4.6). Catalysed by nucleoside-diphosphate kinase: ndk.
- Deoxyguanosine <=> Guanine. Deoxyguanosine + Orthophosphate <=> Guanine + 2-Deoxy-D-ribose 1-phosphate (R01969, EC 2.4.2.1). Catalysed by purine-nucleoside phosphorylase: xapA.
- GTP => Guanosine 3'-diphosphate 5'-triphosphate. ATP + GTP <=> AMP + Guanosine 3'-diphosphate 5'-triphosphate (R00429, EC 2.7.6.5). Catalysed by GTP pyrophosphokinase: COXBURSA331_A1533; GTP diphosphokinase / guanosine-3',5'-bis(diphosphate) 3'-diphosphatase: spoT (COXBURSA331_A0409).
- Guanosine 3',5'-bis(diphosphate) <=> GDP. Guanosine 3',5'-bis(diphosphate) + H2O <=> GDP + Diphosphate (R00336, EC 3.1.7.2). Catalysed by GTP diphosphokinase / guanosine-3',5'-bis(diphosphate) 3'-diphosphatase: spoT.
- GTP => 3',5'-Cyclic GMP. GTP <=> 3',5'-Cyclic GMP + Diphosphate (R00434, EC 4.6.1.1). Catalysed by adenylate cyclase: COXBURSA331_A0863.
- IDP <=> ITP. ATP + IDP <=> ADP + ITP (R00722, EC 2.7.4.6). Catalysed by nucleoside-diphosphate kinase: ndk.
- ITP => IMP. ITP + H2O <=> IMP + Diphosphate (R00720, EC 3.6.1.66). Catalysed by XTP/dITP diphosphohydrolase: COXBURSA331_A0152.
- alpha-D-Ribose 1-phosphate <=> D-Ribose 5-phosphate (R01057, EC 5.4.2.2). Catalysed by phosphomannomutase / phosphoglucomutase: algC (COXBURSA331_A0399).
- XTP => Xanthosine 5'-phosphate. XTP + H2O <=> Xanthosine 5'-phosphate + Diphosphate (R02720, EC 3.6.1.66). Catalysed by XTP/dITP diphosphohydrolase: COXBURSA331_A0152.
- dIDP <=> dITP. ATP + dIDP <=> ADP + dITP (R03530, EC 2.7.4.6). Catalysed by nucleoside-diphosphate kinase: ndk.
- dITP => 2'-Deoxyinosine 5'-phosphate. dITP + H2O <=> 2'-Deoxyinosine 5'-phosphate + Diphosphate (R03531, EC 3.6.1.66). Catalysed by XTP/dITP diphosphohydrolase: COXBURSA331_A0152.
- 3'-AMP => Adenosine. 3'-AMP + H2O <=> Adenosine + Orthophosphate (R01562, EC 3.1.3.6). Catalysed by 5'/3'-nucleotidase: surE.
- Guanosine 3'-phosphate => Guanosine. Guanosine 3'-phosphate + H2O <=> Guanosine + Orthophosphate (R02148, EC 3.1.3.6). Catalysed by 5'/3'-nucleotidase: surE.
- Sulfate => Adenylyl sulfate. ATP + Sulfate <=> Diphosphate + Adenylyl sulfate (R00529, EC 2.7.7.4). Catalysed by sulfate adenylyltransferase: sat_cysC (COXBURSA331_A0818).

Compounds on the reference map, across all species
ATP; ADP; CO2; Ammonia; AMP; GDP; Glycine; DNA; GTP; RNA; Glyoxylate; 3'-Phosphoadenylyl sulfate; Adenosine 3',5'-bisphosphate; Sulfate; L-Glutamine; ITP; Urea; IDP; D-Ribose 5-phosphate; 5-Phospho-alpha-D-ribose 1-diphosphate; IMP; dATP; GMP; Adenine; Carbamoyl phosphate; dADP; Oxalate; Adenosine; Adenylyl sulfate; Guanine; Hypoxanthine; dGTP; HCO3-; Inosine; ADP-ribose; Deoxyguanosine; dAMP; dGDP; dGMP; Urate; Xanthine; Guanosine; Allantoate; Deoxyadenosine; 3',5'-Cyclic AMP; (S)-Ureidoglycolate; alpha-D-Ribose 1-phosphate; Xanthosine 5'-phosphate; XTP; Oxalureate; 3',5'-Cyclic GMP; Guanosine 3',5'-bis(diphosphate); P1,P4-Bis(5'-adenosyl)tetraphosphate; P1,P4-Bis(5'-guanosyl) tetraphosphate; dIDP; dITP; 3'-AMP; Oxamate; Xanthosine; (S)-Ureidoglycine; (R)(-)-Allantoin; (S)-Allantoin; 2',3'-Cyclic AMP; N-Formiminoglycine; 5-Phosphoribosylamine; Aminoimidazole ribotide; Adenosine tetraphosphate; Inosine 5'-tetraphosphate; N6-(1,2-Dicarboxyethyl)-AMP; 5'-Phosphoribosylglycinamide; 5-Amino-4-imidazolecarboxyamide; 5'-Phosphoribosyl-N-formylglycinamide; P1,P4-Bis(5'-xanthosyl) tetraphosphate; Guanosine 3'-diphosphate 5'-triphosphate; 2-(Formamido)-N1-(5'-phosphoribosyl)acetamidine; 1-(5'-Phosphoribosyl)-5-amino-4-imidazolecarboxamide; 1-(5'-Phosphoribosyl)-5-formamido-4-imidazolecarboxamide; 1-(5-Phospho-D-ribosyl)-5-amino-4-imidazolecarboxylate; 1-(5'-Phosphoribosyl)-5-amino-4-(N-succinocarboxamide)-imidazole; 5-Aminoimidazole; Deoxyinosine; Urate-3-ribonucleoside; 5-Ureido-4-imidazole carboxylate; 5-Amino-4-imidazole carboxylate; Acetyl adenylate; Guanosine 3'-phosphate; 2',3'-Cyclic GMP; Imidazolone; 2'-Deoxyinosine 5'-phosphate; P1,P3-Bis(5'-adenosyl) triphosphate; 5'-Benzoylphosphoadenosine; 5'-Butyrylphosphoinosine; 5-Hydroxyisourate; 5-Hydroxy-2-oxo-4-ureido-2,5-dihydro-1H-imidazole-5-carboxylate; 5-Carboxyamino-1-(5-phospho-D-ribosyl)imidazole; N6-Succino-2-amino-2'-deoxyadenylate; dZMP; dZDP; dZTP; 8-Hydroxyadenine; 2,8-Dihydroxyadenine

Modules complete in this genome
- Adenine ribonucleotide biosynthesis, IMP => ADP,ATP (M00049)
- Guanine ribonucleotide biosynthesis, IMP => GDP,GTP (M00050)
- Deoxyribonucleotide biosynthesis, ADP/GDP/CDP/UDP => dATP/dGTP/dCTP/dUTP (M00053)
- PRPP biosynthesis, ribose-5P => PRPP (M00005)

Related pathways
- Pentose phosphate pathway; Arginine biosynthesis; Alanine, aspartate and glutamate metabolism; Glycine, serine and threonine metabolism; Glyoxylate and dicarboxylate metabolism; Thiamine metabolism; Riboflavin metabolism; Folate biosynthesis
